Organism: Halovibrio variabilis. Proteins placed by automatic annotation (unreviewed entries).

Sub-pathway: 4-methyl-5-(2-phosphoethyl)-thiazole from 5-(2-hydroxyethyl)-4-methylthiazole
Step 1 of 1: hydroxyethylthiazole kinase (EC 2.7.1.50). Genes: thiM (HVA01_14960, A0A511UMP8)
  5-(2-hydroxyethyl)-4-methylthiazole + ATP = 4-methyl-5-(2-phosphooxyethyl)-thiazole + ADP + H(+) [RHEA:24212]

Sub-pathway: thiamine phosphate from 4-amino-2-methyl-5-diphosphomethylpyrimidine and 4-methyl-5-(2-phosphoethyl)-thiazole
Step 1 of 1: thiamine phosphate synthase (EC 2.5.1.3). Genes: thiE (HVA01_14970, A0A511UPA3)
  2-(2-carboxy-4-methylthiazol-5-yl)ethyl phosphate + 4-amino-2-methyl-5-(diphosphooxymethyl)pyrimidine + 2 H(+) = thiamine phosphate + CO2 + diphosphate [RHEA:47848]
  2-[(2R,5Z)-2-carboxy-4-methylthiazol-5(2H)-ylidene]ethyl phosphate + 4-amino-2-methyl-5-(diphosphooxymethyl)pyrimidine + 2 H(+) = thiamine phosphate + CO2 + diphosphate [RHEA:47844]
  4-methyl-5-(2-phosphooxyethyl)-thiazole + 4-amino-2-methyl-5-(diphosphooxymethyl)pyrimidine + H(+) = thiamine phosphate + diphosphate [RHEA:22328]

Sub-pathway: thiamine diphosphate from thiamine phosphate
Step 1 of 1: thiamine-phosphate kinase (EC 2.7.4.16). Genes: thiL (HVA01_30980, A0A511UWE1)
  thiamine phosphate + ATP = thiamine diphosphate + ADP [RHEA:15913]

Not placed at a step:
Member: phosphomethylpyrimidine synthase (EC 4.1.99.17). Genes: thiC (HVA01_20490, A0A511USF3)
  5-amino-1-(5-phospho-beta-D-ribosyl)imidazole + S-adenosyl-L-methionine = 4-amino-2-methyl-5-(phosphooxymethyl)pyrimidine + CO + 5'-deoxyadenosine + formate + L-methionine + 3 H(+) [RHEA:24840]
Member: thiazole synthase (EC 2.8.1.10). Genes: thiG (HVA01_32140, A0A511UV24)
  [ThiS sulfur-carrier protein]-C-terminal-Gly-aminoethanethioate + 2-iminoacetate + 1-deoxy-D-xylulose 5-phosphate = [ThiS sulfur-carrier protein]-C-terminal Gly-Gly + 2-[(2R,5Z)-2-carboxy-4-methylthiazol-5(2H)-ylidene]ethyl phosphate + 2 H2O + H(+) [RHEA:26297]
Member: aminopyrimidine aminohydrolase (EC 3.5.99.2). Genes: HVA01_20480 (A0A511UTA6)
  4-amino-5-aminomethyl-2-methylpyrimidine + H2O = 4-amino-5-hydroxymethyl-2-methylpyrimidine + NH4(+) [RHEA:31799]
  thiamine + H2O = 5-(2-hydroxyethyl)-4-methylthiazole + 4-amino-5-hydroxymethyl-2-methylpyrimidine + H(+) [RHEA:17509]
Other members. Genes: HVA01_03850 (A0A511UJH9), HVA01_21270 (A0A511UR27), thiD (HVA01_22390, A0A511USY2)

Pathway: thiamine diphosphate biosynthesis (cofactor biosynthesis) in Halovibrio variabilis.
